Dimethylallyl diphosphate biosynthesis in Emticicia agri

Class: Isoprenoid biosynthesis. Proteins placed by automatic annotation (unreviewed entries).

Other members. Genes: EWM59_23455 (A0A4Q5LUH9)
